Organism: Puccinia graminis f. sp. tritici. Proteins placed by automatic annotation (unreviewed entries).

Sub-pathway: L-glutamate 5-semialdehyde from L-glutamate
Step 2 of 2: glutamate-5-semialdehyde dehydrogenase (EC 1.2.1.41). Genes: PGT21_017667 (A0A5B0LN79), PGT21_017583 (A0A5B0PRY1)
  L-glutamate 5-semialdehyde + phosphate + NADP(+) = L-glutamyl 5-phosphate + NADPH + H(+) [RHEA:19541]

Sub-pathway: L-glutamate 5-semialdehyde from L-ornithine
Step 1 of 1: ornithine aminotransferase (EC 2.6.1.13). Genes: PGT21_026455 (A0A5B0M151), CAR2_1 (PGT21_034160, A0A5B0MXU1), CAR2_2 (PGT21_036230, A0A5B0NGP7), PGT21_024219 (A0A5B0PRV7), PGT21_010518 (A0A5B0Q617)
  a 2-oxocarboxylate + L-ornithine = L-glutamate 5-semialdehyde + an L-alpha-amino acid [RHEA:13877]

Sub-pathway: L-proline from L-glutamate 5-semialdehyde
Step 1 of 1: pyrroline-5-carboxylate reductase (EC 1.5.1.2). Genes: PRO3_1 (PGT21_025511, A0A5B0QGC1), PRO3_2 (PGT21_027511, A0A5B0QX87)
  L-proline + NADP(+) = (S)-1-pyrroline-5-carboxylate + NADPH + 2 H(+) [RHEA:14109]

Pathway: L-proline biosynthesis (amino-acid biosynthesis) in Puccinia graminis f. sp. tritici.
